Glycolysis in Amycolatopsis thermoflava

Class: Carbohydrate degradation. Proteins placed by automatic annotation (unreviewed entries).

Sub-pathway: D-glyceraldehyde 3-phosphate and glycerone phosphate from D-glucose
Step 2 of 4: glucose-6-phosphate isomerase (EC 5.3.1.9). Genes: pgi (EDD35_6272, A0A3N2H4J7)
  alpha-D-glucose 6-phosphate = beta-D-fructose 6-phosphate [RHEA:11816]
Step 3 of 4: diphosphate--fructose-6-phosphate 1-phosphotransferase (EC 2.7.1.90). Genes: pfp (EDD35_5522, A0A3N2H424)
  beta-D-fructose 6-phosphate + diphosphate = beta-D-fructose 1,6-bisphosphate + phosphate + H(+) [RHEA:13613]
Step 4 of 4: fructose-bisphosphate aldolase (EC 4.1.2.13). Genes: EDD35_3670 (A0A3N2GZG6)
  beta-D-fructose 1,6-bisphosphate = D-glyceraldehyde 3-phosphate + dihydroxyacetone phosphate [RHEA:14729]

Sub-pathway: D-glyceraldehyde 3-phosphate from glycerone phosphate
Step 1 of 1: triose-phosphate isomerase (EC 5.3.1.1). Genes: tpiA (EDD35_6264, A0A3N2H4K1)
  D-glyceraldehyde 3-phosphate = dihydroxyacetone phosphate [RHEA:18585]

Sub-pathway: pyruvate from D-glyceraldehyde 3-phosphate
Step 2 of 5: phosphoglycerate kinase (EC 2.7.2.3). Genes: pgk (EDD35_6263, A0A3N2H4L1)
  (2R)-3-phosphoglycerate + ATP = (2R)-3-phospho-glyceroyl phosphate + ADP [RHEA:14801]
Step 3 of 5: phosphoglycerate mutase (2,3-diphosphoglycerate-dependent) (EC 5.4.2.11); phosphoglycerate mutase (2,3-diphosphoglycerate-independent) (EC 5.4.2.12). Genes: gpmA (EDD35_2972, A0A3N2GVG4)
  (2R)-2-phosphoglycerate = (2R)-3-phosphoglycerate [RHEA:15901]
Step 4 of 5: phosphopyruvate hydratase (EC 4.2.1.11). Genes: eno (EDD35_4417, A0A3N2GZC6)
  (2R)-2-phosphoglycerate = phosphoenolpyruvate + H2O [RHEA:10164]
Step 5 of 5: pyruvate kinase (EC 2.7.1.40). Genes: EDD35_5527 (A0A3N2H4T4)
  pyruvate + ATP = phosphoenolpyruvate + ADP + H(+) [RHEA:18157]
